Organism: Brachypodium distachyon
Source: MapMan bin assignment (PLAZA 5.0)

NADH:cytochrome-b5 reductase (2):
- LOC100841834 (NADH--cytochrome b5 reductase 1)
- LOC100830606 (NADH--cytochrome b5 reductase 1)

Cytochrome shuttle hemoprotein (6):
LOC100828390, LOC100831901, LOC100832673, LOC100836128, LOC100836907, LOC100837880

MapMan bin: Lipid metabolism > fatty acid biosynthesis > fatty acid desaturation > electron supply
Identifier: 5.1.7.1
Parent bin: Lipid metabolism > fatty acid biosynthesis > fatty acid desaturation
Child terms with annotated genes: Lipid metabolism > fatty acid biosynthesis > fatty acid desaturation > electron supply > NADH:cytochrome-b5 reductase (CBR1) (2); Lipid metabolism > fatty acid biosynthesis > fatty acid desaturation > electron supply > cytochrome electron shuttle hemoprotein (Cyt-b5) (6)
